A KEGG organism pathway
Organism: Micromonas pusilla (Eukaryotes > Plants > Green algae > Mamiellophyceae)
The steps and any description are KEGG's general ones. This genome's genes are matched to them by orthology.

## Interactions and regulation (reference wiring, genes placed by orthology)
- MICPUCDRAFT_46263 [PABPC] activates MICPUCDRAFT_24881 [CNOT7_8].

## Genes
- MICPUCDRAFT_38692: uncharacterized protein [K12584; EC 3.6.1.59]
- MICPUCDRAFT_16347: uncharacterized protein [K07573]
- MICPUCDRAFT_70240: uncharacterized protein [K03679]
- MICPUCDRAFT_68614: 3' exoribonuclease [K12586]
- MICPUCDRAFT_20175: uncharacterized protein [K12589]
- MICPUCDRAFT_18624: uncharacterized protein [K11600]
- MICPUCDRAFT_11332: uncharacterized protein [K12590]
- MICPUCDRAFT_33561: uncharacterized protein [K03678]
- MICPUCDRAFT_462: uncharacterized protein [K12585; EC 3.1.13.-]
- MICPUCDRAFT_8873: uncharacterized protein [K12592]
- MICPUCDRAFT_42002: uncharacterized protein [K03514; EC 2.7.7.19]
- MICPUCDRAFT_47167: uncharacterized protein [K03514; EC 2.7.7.19]
- MICPUCDRAFT_32119: uncharacterized protein [K12598; EC 5.6.2.6]
- MICPUCDRAFT_44758: uncharacterized protein [K12598; EC 5.6.2.6]
- MICPUCDRAFT_44314: uncharacterized protein [K12599; EC 5.6.2.6]
- MICPUCDRAFT_49335: uncharacterized protein [K12602]
- MICPUCDRAFT_23182: uncharacterized protein [K12603; EC 3.1.13.4]
- MICPUCDRAFT_32992: uncharacterized protein [K12603; EC 3.1.13.4]
- MICPUCDRAFT_47070: uncharacterized protein [K12604]
- MICPUCDRAFT_69393: uncharacterized protein [K12605]
- MICPUCDRAFT_36328: uncharacterized protein [K12580]
- MICPUCDRAFT_24881: uncharacterized protein [K12581]
- MICPUCDRAFT_49542: uncharacterized protein [K12606]
- MICPUCDRAFT_14737: uncharacterized protein [K12608]
- MICPUCDRAFT_17567: uncharacterized protein [K12608]
- MICPUCDRAFT_197: uncharacterized protein [K14442; EC 5.6.2.6]
- MICPUCDRAFT_43509: uncharacterized protein [K14442; EC 5.6.2.6]
- MICPUCDRAFT_45812: uncharacterized protein [K14442; EC 5.6.2.6]
- MICPUCDRAFT_46263: uncharacterized protein [K13126]
- MICPUCDRAFT_6335: uncharacterized protein [K12571; EC 3.1.13.4]
- MICPUCDRAFT_64261: uncharacterized protein [K12571; EC 3.1.13.4]
- MICPUCDRAFT_35318: uncharacterized protein [K12611; EC 3.-.-.-]
- MICPUCDRAFT_58471: mRNA decapping protein 2 [K12613; EC 3.6.1.62]
- MICPUCDRAFT_29042: uncharacterized protein [K12614; EC 5.6.2.7]
- MICPUCDRAFT_59964: uncharacterized protein [K12616]
- MICPUCDRAFT_67350: uncharacterized protein [K12617]
- MICPUCDRAFT_9210: uncharacterized protein [K12620]
- MICPUCDRAFT_13695: uncharacterized protein [K12621]
- MICPUCDRAFT_36568: uncharacterized protein [K12622]
- MICPUCDRAFT_69519: uncharacterized protein [K12623]
- MICPUCDRAFT_13524: uncharacterized protein [K12624]
- MICPUCDRAFT_19555: uncharacterized protein [K12625]
- MICPUCDRAFT_58482: uncharacterized protein [K12626]
- MICPUCDRAFT_15891: uncharacterized protein [K12627]
- MICPUCDRAFT_50548: uncharacterized protein [K08311; EC 3.6.1.-]
- MICPUCDRAFT_43957: uncharacterized protein [K01689; EC 4.2.1.11]
- MICPUCDRAFT_31304: uncharacterized protein [K00962; EC 2.7.7.8]
- MICPUCDRAFT_52438: uncharacterized protein [K00962; EC 2.7.7.8]
- MICPUCDRAFT_23815: uncharacterized protein [K00850; EC 2.7.1.11]
- PFK (MICPUCDRAFT_53485): phosphofructokinase [K00850; EC 2.7.1.11]
- MICPUCDRAFT_56166: heat shock protein 70, mitochondrial precursor [K04043]
- MICPUCDRAFT_33182: uncharacterized protein [K04077; EC 5.6.1.7]
- MICPUCDRAFT_43728: uncharacterized protein [K04077; EC 5.6.1.7]
- MICPUCDRAFT_45207: uncharacterized protein [K04077; EC 5.6.1.7]

Name of this pathway: RNA degradation - Micromonas pusilla
KEGG pathway mpp03018
Class: Genetic Information Processing > Folding, sorting and degradation
